Tryptophan metabolism - Aristolochia californica
KEGG pathway acak00380
Organism: Aristolochia californica (Eukaryotes > Plants > other Core angiosperms > Birthwort family)
Projected from a reference pathway through KEGG orthologs, so not all of it need apply to this organism.
Only part of this genome's gene assignments is listed here.
Class: Metabolism > Amino acid metabolism

## Reactions
* N-Acetylserotonin => Melatonin. S-Adenosyl-L-methionine + N-Acetylserotonin <=> S-Adenosyl-L-homocysteine + Melatonin (R03130, EC 2.1.1.4). Catalysed by caffeic acid 3-O-methyltransferase / acetylserotonin O-methyltransferase / flavone 3'-O-methyltransferase: 137948087.
* Indole-3-acetaldehyde => Indole-3-acetate. Indole-3-acetaldehyde + NAD+ + H2O <=> Indole-3-acetate + NADH + H+ (R02678, EC 1.2.1.3). Catalysed by aldehyde dehydrogenase (NAD+): 137940371, 137958842; aldehyde dehydrogenase family 7 member A1: 137960103.
* Indolepyruvate => L-Tryptophan. L-Methionine + Indolepyruvate <=> 4-Methylthio-2-oxobutanoic acid + L-Tryptophan (R12055, EC 2.6.1.-). Catalysed by aromatic aminotransferase: 137949633.
* 2-Oxoadipate => Glutaryl-CoA. 2-Oxoadipate + CoA + NAD+ <=> Glutaryl-CoA + CO2 + NADH + H+ (R01933, EC 1.2.1.-). Catalysed by dihydrolipoyl dehydrogenase: 137958801.
* Crotonoyl-CoA => (S)-3-Hydroxybutanoyl-CoA. (S)-3-Hydroxybutanoyl-CoA <=> Crotonoyl-CoA + H2O (R03026, EC 4.2.1.17). Catalysed by enoyl-CoA hydratase: 137957095.
* Acetoacetyl-CoA => Acetyl-CoA. 2 Acetyl-CoA <=> CoA + Acetoacetyl-CoA (R00238, EC 2.3.1.9). Catalysed by acetyl-CoA C-acetyltransferase: 137937140.
* 5-Hydroxyindoleacetaldehyde => 5-Hydroxyindoleacetate. 5-Hydroxyindoleacetaldehyde + NAD+ + H2O <=> 5-Hydroxyindoleacetate + H+ + NADH (R04903, EC 1.2.1.3). Catalysed by aldehyde dehydrogenase (NAD+): 137940371, 137958842; aldehyde dehydrogenase family 7 member A1: 137960103.
